Arginine and proline metabolism - Geoalkalibacter halelectricus
KEGG pathway ghc00330
Organism: Geoalkalibacter halelectricus (Prokaryotes > Bacteria > Thermodesulfobacteriota > Geoalkalibacter)
Projected from a reference pathway through KEGG orthologs, so not all of it need apply to this organism.
Class: Metabolism > Amino acid metabolism

Proline biosynthesis, glutamate => proline (module M00015, complete in this genome)
(1) L-Glutamate => L-Glutamyl 5-phosphate. ATP + L-Glutamate <=> ADP + L-Glutamyl 5-phosphate (R00239, EC 2.7.2.11). Catalysed by glutamate 5-kinase: proB (L9S41_01575).
(2) L-Glutamyl 5-phosphate => L-Glutamate 5-semialdehyde. L-Glutamate 5-semialdehyde + Orthophosphate + NADP+ <=> L-Glutamyl 5-phosphate + NADPH + H+ (R03313, EC 1.2.1.41). Catalysed by glutamate-5-semialdehyde dehydrogenase: L9S41_01570.
(3) L-Glutamate 5-semialdehyde <=> (S)-1-Pyrroline-5-carboxylate. L-Glutamate 5-semialdehyde <=> (S)-1-Pyrroline-5-carboxylate + H2O (R03314). Non-enzymatic.
(4) (S)-1-Pyrroline-5-carboxylate <=> L-Proline. L-Proline + NADP+ <=> (S)-1-Pyrroline-5-carboxylate + NADPH + H+ (R01251, EC 1.5.1.2). Catalysed by pyrroline-5-carboxylate reductase: proC (L9S41_00770).

Proline degradation, proline => glutamate (module M00970, complete in this genome)
(1) L-Proline => (S)-1-Pyrroline-5-carboxylate. L-Proline + Quinone <=> (S)-1-Pyrroline-5-carboxylate + Hydroquinone (R01253, EC 1.5.5.2). Catalysed by RHH-type transcriptional regulator, proline utilization regulon repressor / proline dehydrogenase / delta 1-pyrroline-5-carboxylate dehydrogenase: L9S41_06850.
(2) (S)-1-Pyrroline-5-carboxylate <=> L-Glutamate 5-semialdehyde. L-Glutamate 5-semialdehyde <=> (S)-1-Pyrroline-5-carboxylate + H2O (R03314). Non-enzymatic.
(3) L-Glutamate 5-semialdehyde => L-Glutamate. L-Glutamate 5-semialdehyde + NADP+ + H2O <=> L-Glutamate + NADPH + H+ (R13148, EC 1.2.1.88). Catalysed by RHH-type transcriptional regulator, proline utilization regulon repressor / proline dehydrogenase / delta 1-pyrroline-5-carboxylate dehydrogenase: L9S41_06850.

Polyamine biosynthesis, arginine => agmatine => putrescine => spermidine (module M00133, partly present)
(1) L-Arginine => Agmatine. L-Arginine <=> Agmatine + CO2 (R00566, EC 4.1.1.19). Catalysed by arginine decarboxylase: speA (L9S41_00780).
(2) Agmatine => Putrescine. Reaction R01157. No gene is listed for this step.
(3) New starting compound: S-Adenosyl-L-methionine => S-Adenosylmethioninamine. Reaction R00178. No gene is listed for this step.
(4) S-Adenosylmethioninamine + Putrescine => Spermidine. S-Adenosylmethioninamine + Putrescine <=> 5'-Methylthioadenosine + Spermidine (R01920, EC 2.5.1.16). Catalysed by spermidine synthase: L9S41_00750.

Further reactions
* (S)-1-Pyrroline-5-carboxylate <=> L-Proline. L-Proline + NAD+ <=> (S)-1-Pyrroline-5-carboxylate + NADH + H+ (R01248, EC 1.5.1.2). Catalysed by pyrroline-5-carboxylate reductase: proC.
* Agmatine => N-Carbamoylputrescine. Agmatine + H2O <=> N-Carbamoylputrescine + Ammonia (R01416, EC 3.5.3.12). Catalysed by agmatine deiminase: L9S41_15770.
* N-Carbamoylputrescine => Putrescine. N-Carbamoylputrescine + H2O <=> Putrescine + CO2 + Ammonia (R01152, EC 3.5.1.53). Catalysed by N-carbamoylputrescine amidase: L9S41_15765.
* Carboxyspermidine => Spermidine. Carboxyspermidine <=> Spermidine + CO2 (R09081, EC 4.1.1.96). Catalysed by carboxynorspermidine decarboxylase: nspC (L9S41_15300).
* N1-[(S)-3-amino-3-carboxypropyl]agmatine => N1-(3-Aminopropyl)agmatine. N1-[(S)-3-amino-3-carboxypropyl]agmatine <=> N1-(3-Aminopropyl)agmatine + CO2 (R13284, EC 4.1.1.127). Catalysed by carboxyaminopropylagmatine decarboxylase: nspC.
* Creatinine <=> Creatine. Creatinine + H2O <=> Creatine (R01884, EC 3.5.2.10). Catalysed by creatinine amidohydrolase: L9S41_03530.
* N-Methylhydantoin <=> N-Carbamoylsarcosine. ATP + N-Methylhydantoin + 2 H2O <=> ADP + Orthophosphate + N-Carbamoylsarcosine (R03187, EC 3.5.2.14). Catalysed by N-methylhydantoinase A: L9S41_11065; N-methylhydantoinase B: L9S41_11070.
* L-Glutamate 5-semialdehyde => L-Glutamate. L-Glutamate 5-semialdehyde + NAD+ + H2O <=> L-Glutamate + NADH + H+ (R00245, EC 1.2.1.88). Catalysed by RHH-type transcriptional regulator, proline utilization regulon repressor / proline dehydrogenase / delta 1-pyrroline-5-carboxylate dehydrogenase: L9S41_06850.
* (S)-1-Pyrroline-5-carboxylate => L-Glutamate. (S)-1-Pyrroline-5-carboxylate + NAD+ + 2 H2O <=> L-Glutamate + NADH + H+ (R00707, EC 1.2.1.88). Catalysed by RHH-type transcriptional regulator, proline utilization regulon repressor / proline dehydrogenase / delta 1-pyrroline-5-carboxylate dehydrogenase: L9S41_06850.
* L-1-Pyrroline-3-hydroxy-5-carboxylate => Hydroxyproline. Hydroxyproline + NAD+ <=> L-1-Pyrroline-3-hydroxy-5-carboxylate + NADH + H+ (R03291, EC 1.5.1.2). Catalysed by pyrroline-5-carboxylate reductase: proC.
* L-1-Pyrroline-3-hydroxy-5-carboxylate => Hydroxyproline. Hydroxyproline + NADP+ <=> L-1-Pyrroline-3-hydroxy-5-carboxylate + NADPH + H+ (R03293, EC 1.5.1.2). Catalysed by pyrroline-5-carboxylate reductase: proC.
* L-4-Hydroxyglutamate semialdehyde => L-erythro-4-Hydroxyglutamate. L-erythro-4-Hydroxyglutamate + NADH + H+ <=> L-4-Hydroxyglutamate semialdehyde + NAD+ + H2O (R05051, EC 1.2.1.88). Catalysed by RHH-type transcriptional regulator, proline utilization regulon repressor / proline dehydrogenase / delta 1-pyrroline-5-carboxylate dehydrogenase: L9S41_06850.
* L-erythro-4-Hydroxyglutamate => (4R)-4-Hydroxy-2-oxoglutarate. L-erythro-4-Hydroxyglutamate + 2-Oxoglutarate <=> (4R)-4-Hydroxy-2-oxoglutarate + L-Glutamate (R05052, EC 2.6.1.1). Catalysed by aspartate aminotransferase: L9S41_13530.
* L-1-Pyrroline-3-hydroxy-5-carboxylate => L-erythro-4-Hydroxyglutamate. L-1-Pyrroline-3-hydroxy-5-carboxylate + NAD+ + 2 H2O <=> L-erythro-4-Hydroxyglutamate + NADH + H+ (R04444, EC 1.2.1.88). Catalysed by RHH-type transcriptional regulator, proline utilization regulon repressor / proline dehydrogenase / delta 1-pyrroline-5-carboxylate dehydrogenase: L9S41_06850.
* L-1-Pyrroline-3-hydroxy-5-carboxylate => L-erythro-4-Hydroxyglutamate. L-1-Pyrroline-3-hydroxy-5-carboxylate + NADP+ + 2 H2O <=> L-erythro-4-Hydroxyglutamate + NADPH + H+ (R04445, EC 1.2.1.88). Catalysed by RHH-type transcriptional regulator, proline utilization regulon repressor / proline dehydrogenase / delta 1-pyrroline-5-carboxylate dehydrogenase: L9S41_06850.
* Carboxynorspermidine => Norspermidine. Carboxynorspermidine <=> Norspermidine + CO2 (R09082, EC 4.1.1.96). Catalysed by carboxynorspermidine decarboxylase: nspC.

Modules complete in this genome
* Proline biosynthesis, glutamate => proline (M00015)
* Proline degradation, proline => glutamate (M00970)
